One subsystem of iTO977_v1.00_raven (YeastsModels), a genome-scale metabolic model of Saccharomyces cerevisiae S288C: 13 reactions.

1. Citrate synthase, mitochondrial, EC 2.3.3.1
   acetyl-CoA + oxaloacetate -> citrate + CoA  (mitochondrion)

2. Aconitate hydratase, mitochondrial, EC 4.2.1.3
   citrate <-> isocitrate  (mitochondrion)

3. Isocitrate dehydrogenase [NAD] subunit 1, mitochondrial, EC 1.1.1.41
   NAD(+) + isocitrate -> 2-oxoglutarate + CO2 + NADH  (mitochondrion)

4. Alpha-ketoglutarate dehydrogenase, EC 1.2.4.2
   2-oxoglutarate + NAD(+) + CoA -> CO2 + NADH + succinyl-CoA  (mitochondrion)

5. Succinyl-CoA ligase [ADP-forming] subunit beta, mitochondrial, EC 6.2.1.5
   ATP + CoA + succinate <-> ADP + phosphate + succinyl-CoA  (mitochondrion)

6. Isocitrate dehydrogenase [NADP], mitochondrial, EC 1.1.1.42
   NADP(+) + isocitrate -> NADPH + oxalosuccinate  (mitochondrion)

7. Isocitrate dehydrogenase [NADP], mitochondrial, EC 1.1.1.42
   oxalosuccinate -> 2-oxoglutarate + CO2  (mitochondrion)

8. Citrate synthase, peroxisomal, EC 2.3.3.1
   oxaloacetate + acetyl-CoA -> CoA + citrate  (peroxisome)

9. Isocitrate dehydrogenase [NADP], cytoplasmic, EC 1.1.1.42
   NADP(+) + isocitrate -> NADPH + oxalosuccinate  (cytoplasm)

10. Isocitrate dehydrogenase [NADP], cytoplasmic, EC 1.1.1.42
   oxalosuccinate -> 2-oxoglutarate + CO2  (cytoplasm)

11. Isocitrate dehydrogenase [NADP], EC 1.1.1.42
   NADP(+) + isocitrate -> NADPH + oxalosuccinate  (peroxisome)

12. Isocitrate dehydrogenase [NADP], EC 1.1.1.42
   oxalosuccinate -> 2-oxoglutarate + CO2  (peroxisome)

13. Succinyl-CoA ligase [ADP-forming] subunit alpha, mitochondrial, EC 6.2.1.5
   ATP + CoA + itaconate <-> ADP + itaconyl-CoA + phosphate  (mitochondrion)

Subsystem: Citrate cycle (TCA cycle)